DNA damage response > nucleotide excision repair (NER) > multi-functional TFIIh complex > CAK kinase module > scaffolding subunit TFB3
Aegilops tauschii, MapMan bin assignment (PLAZA 5.0)

Identifier: 14.6.3.1.1
Parent bin: DNA damage response > nucleotide excision repair (NER) > multi-functional TFIIh complex > CAK kinase module

Genes assigned to this bin (1):
- AET7Gv20334400
